A KEGG organism pathway
Organism: Thalassovita gelatinovora (Prokaryotes > Bacteria > Alphaproteobacteria > Thalassovita)
Projected from a reference pathway through KEGG orthologs, so not all of it need apply to this organism.

Interactions and regulation (reference wiring, genes placed by orthology):
* HFZ77_02545 [iscS] activates sseA/HFZ77_18220 [TST].
* HFZ77_02545 [iscS] activates HFZ77_17005 [tusA].
* moaD activates HFZ77_08895 [MOCS2B].

Genes:
* HFZ77_02545: cysteine desulfurase [K04487; EC 2.8.1.7]
* sseA (HFZ77_10390): 3-mercaptopyruvate sulfurtransferase [K01011; EC 2.8.1.1, 2.8.1.2]
* HFZ77_18220: sulfurtransferase [K01011; EC 2.8.1.1, 2.8.1.2]
* HFZ77_17005: sulfurtransferase TusA family protein [K04085; EC 2.8.1.-]
* mnmA (HFZ77_01715): tRNA 2-thiouridine(34) synthase MnmA [K00566; EC 2.8.1.13]
* HFZ77_08895: molybdenum cofactor biosynthesis protein MoaE [K03635; EC 2.8.1.12]
* moaA (HFZ77_04860): GTP 3',8-cyclase MoaA [K03639; EC 4.1.99.22]
* moaD (HFZ77_08890): molybdopterin converting factor subunit 1 [K03636]
* moaC (HFZ77_02150): cyclic pyranopterin monophosphate synthase MoaC [K03637; EC 4.6.1.17]
* moaB (HFZ77_15950): molybdenum cofactor biosynthesis protein [K03638; EC 2.7.7.75]

The pathway described above: Sulfur relay system - Thalassovita gelatinovora
KEGG pathway tgl04122
Class: Genetic Information Processing > Folding, sorting and degradation

Ubiquitin and ubiquitin-like proteins (Ubls) are signalling messengers that control many cellular functions, such as cell proliferation, apoptosis, and DNA repair. It is suggested that Ub-protein modification evolved from prokaryotic sulfurtransfer systems. Molybdenum cofactor (Moco) and thiamin are sulfur-containing cofactors whose biosynthesis includes a key sulfur transfer step that uses unique sulfur carrier proteins, MoaD and ThiS. Ubiquitin, MoaD, and ThiS are all structurally related proteins whose C-termini are activated through adenylation by homologous E1-like enzymes. s2T biosynthesis may share similar chemistry with Moco and thiamin synthesis. In Saccharomyces cerevisiae, Urm1 and Uba4 function as part of a ubl protein conjugation system, though they have sequence homology to bacterial sulfur-transfer enzymes and the ability to function in sulfur transfer.
